One subsystem of phaeogem Fistulifera solaris, a genome-scale metabolic model of Fistulifera solaris: 4 reactions and 6 genes.

- N-3-fumaramoyl-L-2,3-diaminopropanoate + L-valine + ATP → dapdiamide A + ADP + phosphate + H+ in the cytosol. RXN-16291, encoded by (FisN_18Lh175 and FisN_18Lh174 and FisN_18Hh174 and FisN_18Hh175) or (FisN_9Lh288 and FisN_9Hh288).
- N-3-fumaramoyl-L-2,3-diaminopropanoate + L-isoleucine + ATP → dapdiamide B + ADP + phosphate + H+ in the cytosol. RXN-16292, encoded by (FisN_18Lh175 and FisN_18Lh174 and FisN_18Hh174 and FisN_18Hh175) or (FisN_9Lh288 and FisN_9Hh288).
- N-3-fumaramoyl-L-2,3-diaminopropanoate + L-leucine + ATP → dapdiamide C + ADP + phosphate + H+ in the cytosol. RXN-16293, encoded by (FisN_18Lh175 and FisN_18Lh174 and FisN_18Hh174 and FisN_18Hh175) or (FisN_9Lh288 and FisN_9Hh288).
- N-3-(R,R)-epoxysuccinamoyl-(S)-2,3-diaminopropanoate + L-valine + ATP → N-(R,R)-3-epoxysuccinamoyl-(S)-2,3-diaminopropanoyl-L-valine + ADP + phosphate + H+ in the cytosol. RXN-16991, encoded by (FisN_18Lh175 and FisN_18Lh174 and FisN_18Hh174 and FisN_18Hh175) or (FisN_9Lh288 and FisN_9Hh288).

Subsystem: dapdiamides biosynthesis